Vitamin B12 metabolism in Intestinimonas butyriciproducens SRB 521 5 I
Subsystem of AGORA2 Intestinimonas butyriciproducens SRB 521 5 I, a genome-scale metabolic model of Intestinimonas butyriciproducens SRB 521 5 I, version 2.01. It holds 28 reactions and 16 genes.
Reactions are grouped by the subsystem they have in other AGORA2 strains.

reaction | equation | compartment | EC | gene rule | PMID
Cobinamide adenyltransferase | ATP + Cobinamide + H+ <-> Adenosyl cobinamide + triphosphate(5-) | cytoplasm | 2.5.1.17 | Intestinimonas_butyriciproducens_SRB_521_5_I__.RAST.CDS.3229 | -
Adenosyl cobinamide kinase | Adenosyl cobinamide + ATP -> Adenosyl cobinamide phosphate + ADP + H+ | cytoplasm | 2.7.1.156 | Intestinimonas_butyriciproducens_SRB_521_5_I__.RAST.CDS.1895 or Intestinimonas_butyriciproducens_SRB_521_5_I__.RAST.CDS.1897 | -
Adenosyl cobinamide phosphate guanyltransferase | Adenosyl cobinamide phosphate + GTP + H+ -> Adenosine-GDP-cobinamide + Diphosphate | cytoplasm | 2.7.1.156 | Intestinimonas_butyriciproducens_SRB_521_5_I__.RAST.CDS.1897 or Intestinimonas_butyriciproducens_SRB_521_5_I__.RAST.CDS.1895 | -
Adenosylcobalamin 5-phosphate synthase | Adenosine-GDP-cobinamide + N1-(alpha-D-ribosyl)-5,6-dimethylbenzimidazole -> Adenosylcobalamin + GMP + H+ | cytoplasm | 3.1.3.73 | Intestinimonas_butyriciproducens_SRB_521_5_I__.RAST.CDS.1896 | -
Adenosyl cobinamide kinase (GTP) | Adenosyl cobinamide + GTP -> Adenosyl cobinamide phosphate + GDP + H+ | cytoplasm | 2.7.1.156 | Intestinimonas_butyriciproducens_SRB_521_5_I__.RAST.CDS.1897 or Intestinimonas_butyriciproducens_SRB_521_5_I__.RAST.CDS.1895 | -
NADH cobIIalamin oxidoreductase | 2 Cob(I)alamin + H+ + NAD+ <-> 2 Cob(II)alamin + NADH | cytoplasm | 1.16.1.4 | Intestinimonas_butyriciproducens_SRB_521_5_I__.RAST.CDS.938 | -
precorrin-6A reductase | cobalt-precorrin 6 + H+ + NADPH -> cobalt-dihydro-precorrin 6 + NADP+ | cytoplasm | 1.3.1.54 | Intestinimonas_butyriciproducens_SRB_521_5_I__.RAST.CDS.1901 | -
precorrin-8X methylmutase | cobalt-precorrin 8 <-> Cobyrinate | cytoplasm | 5.4.1.2 | Intestinimonas_butyriciproducens_SRB_521_5_I__.RAST.CDS.1890 | -
Oxygen Independent coproporphyrinogen-III oxidase | 2 S-Adenosyl-L-methionine + Coproporphyrinogen III -> 2 CO2 + 2 5-Deoxyadenosine + 2 L-methionine + Protoporphyrinogen IX | cytoplasm | 1.3.99.22 | - | -
cob(I)yrinic acid a,c-diamide adenosyltransferase | ATP + Cob(I)yrinate a,c diamide + H+ -> Adenosyl cobyrinate diamide + triphosphate(5-) | cytoplasm | 2.5.1.17 | Intestinimonas_butyriciproducens_SRB_521_5_I__.RAST.CDS.3229 | -
adenosylcobyric acid synthase (glutamine-hydrolysing) | Adenosyl cobyrinate diamide + 4 ATP + 4 L-glutamine + 4 H2O -> adenosyl-cobyric acid + 4 ADP + 4 L-glutamate + 4 H+ + 4 phosphate | cytoplasm | 6.3.5.10 | Intestinimonas_butyriciproducens_SRB_521_5_I__.RAST.CDS.1891 | -
adenosylcobinamide-phosphate synthase | adenosyl-cobyric acid + 1-Aminopropan-2-ol + ATP -> Adenosyl cobinamide + ADP + H+ + phosphate | cytoplasm | 6.3.1.10 | Intestinimonas_butyriciproducens_SRB_521_5_I__.RAST.CDS.1893 | -
adenosylcobinamide-phosphate synthase | adenosyl-cobyric acid + D-1-Aminopropan-2-ol O-phosphate + ATP -> Adenosyl cobinamide phosphate + ADP + H+ + phosphate | cytoplasm | 6.3.1.10 | Intestinimonas_butyriciproducens_SRB_521_5_I__.RAST.CDS.1893 | -
precorrin-3B C17-methyltransferase | S-Adenosyl-L-methionine + Precorrin 3B -> S-Adenosyl-L-homocysteine + 3 H+ + Precorrin 4 | cytoplasm | 2.1.1.131 | Intestinimonas_butyriciproducens_SRB_521_5_I__.RAST.CDS.1902 | -
S adenosyl L methionine precorrin 1 C methyltransferase | S-Adenosyl-L-methionine + Precorrin 1 <-> S-Adenosyl-L-homocysteine + dihydrosirohydrochlorin | cytoplasm | - | Intestinimonas_butyriciproducens_SRB_521_5_I__.RAST.CDS.1880 | -
S adenosyl L methionine uroporphyrinogen III C methyltransferase | S-Adenosyl-L-methionine + Uroporphyrinogen III <-> S-Adenosyl-L-homocysteine + H+ + Precorrin 1 | cytoplasm | - | Intestinimonas_butyriciproducens_SRB_521_5_I__.RAST.CDS.1880 | -
precorrin-2 C20-methyltransferase | S-Adenosyl-L-methionine + dihydrosirohydrochlorin -> S-Adenosyl-L-homocysteine + H+ + Precorrin 3 A | cytoplasm | 2.1.1.130 | Intestinimonas_butyriciproducens_SRB_521_5_I__.RAST.CDS.1884 | -
sirohydrochlorin dehydrogenase (NAD) | dihydrosirohydrochlorin + NAD+ -> H+ + NADH + sirohydrochlorin | cytoplasm | 1.3.1.76, 2.1.1.107 | - | -
sirohydrochlorin cobaltochelatase, irreversible | Co2+ + sirohydrochlorin -> cobalt-precorrin 2 + H+ | cytoplasm | 4.99.1.3 | Intestinimonas_butyriciproducens_SRB_521_5_I__.RAST.CDS.1889 | -
precorrin-2 C20-methyltransferase | S-Adenosyl-L-methionine + cobalt-precorrin 2 -> S-Adenosyl-L-homocysteine + cobalt-precorrin 3 + H+ | cytoplasm | 2.1.1.130 | Intestinimonas_butyriciproducens_SRB_521_5_I__.RAST.CDS.1884 | -
precorrin-3B C17-methyltransferase | S-Adenosyl-L-methionine + cobalt-precorrin 3 -> S-Adenosyl-L-homocysteine + cobalt-precorrin 4 | cytoplasm | 2.1.1.131 | Intestinimonas_butyriciproducens_SRB_521_5_I__.RAST.CDS.1902 | -
precorrin-4 C11-methyltransferase | S-Adenosyl-L-methionine + cobalt-precorrin 4 -> S-Adenosyl-L-homocysteine + cobalt-precorrin 5 + H+ | cytoplasm | 2.1.1.133 | Intestinimonas_butyriciproducens_SRB_521_5_I__.RAST.CDS.1904 | -
sirohydrochlorin ferrochelatase | Fe2+ + sirohydrochlorin -> 3 H+ + Siroheme | cytoplasm | 2.1.1.107, 1.3.1.76, 4.99.1.4 | Intestinimonas_butyriciproducens_SRB_521_5_I__.RAST.CDS.1889 | -
precorrin-4 C11-methyltransferase | S-Adenosyl-L-methionine + Precorrin 4 -> S-Adenosyl-L-homocysteine + H+ + Precorrin 5 | cytoplasm | 2.1.1.133 | Intestinimonas_butyriciproducens_SRB_521_5_I__.RAST.CDS.1904 | -
precorrin-6A reductase | H+ + NADPH + Precorrin 6A -> NADP+ + Precorrin 6B | cytoplasm | 1.3.1.54 | Intestinimonas_butyriciproducens_SRB_521_5_I__.RAST.CDS.1901 | -
precorrin-8X methylmutase | H+ + Precorrin 8 -> Hydrogenobyrinate | cytoplasm | 5.4.1.2 | Intestinimonas_butyriciproducens_SRB_521_5_I__.RAST.CDS.1890 | -
alpha-ribazole 5-phosphate phosphatase | N1-(5-Phospho-alpha-D-ribosyl)-5,6-dimethylbenzimidazole + H2O -> phosphate + N1-(alpha-D-ribosyl)-5,6-dimethylbenzimidazole | cytoplasm | 3.1.3.- | Intestinimonas_butyriciproducens_SRB_521_5_I__.RAST.CDS.1894 | -
threonine-phosphate decarboxylase | H+ + L-Threonine O-3-phosphate -> D-1-Aminopropan-2-ol O-phosphate + CO2 | cytoplasm | 4.1.1.81 | Intestinimonas_butyriciproducens_SRB_521_5_I__.RAST.CDS.1892 | -